Organism: Pseudomonas savastanoi pv. phaseolicola 1448A. Proteins placed by automatic annotation (unreviewed entries).

Member. Genes: PSPPH_3734 (Q48FG0)
  apo-[aryl-carrier protein] + CoA = holo-[aryl-carrier protein] + adenosine 3',5'-bisphosphate + H(+) [RHEA:48404]
  apo-[peptidyl-carrier protein] + CoA = holo-[peptidyl-carrier protein] + adenosine 3',5'-bisphosphate + H(+) [RHEA:46228]

Pathway: enterobactin biosynthesis (siderophore biosynthesis) in Pseudomonas savastanoi pv. phaseolicola 1448A.
